# Lipoic acid metabolism - Sebaldella termitidis
KEGG pathway str00785
Organism: Sebaldella termitidis (Prokaryotes > Bacteria > Fusobacteriota > Sebaldella)
Genes are placed on KEGG's reference pathway by orthology. The organism may not use every step.
Class: Metabolism > Metabolism of cofactors and vitamins

[Reactions]
- [Dihydrolipoyllysine-residue acetyltransferase] S-acetyldihydrolipoyllysine => Acetyl-CoA + Enzyme N6-(dihydrolipoyl)lysine. Acetyl-CoA + Enzyme N6-(dihydrolipoyl)lysine <=> CoA + [Dihydrolipoyllysine-residue acetyltransferase] S-acetyldihydrolipoyllysine (R02569, EC 2.3.1.12). Catalysed by pyruvate dehydrogenase E2 component (dihydrolipoyllysine-residue acetyltransferase): Sterm_0027, Sterm_3770.
- Enzyme N6-(dihydrolipoyl)lysine <=> Enzyme N6-(lipoyl)lysine. Enzyme N6-(dihydrolipoyl)lysine + NAD+ <=> Enzyme N6-(lipoyl)lysine + NADH + H+ (R07618, EC 1.8.1.4). Catalysed by dihydrolipoyl dehydrogenase: Sterm_0026, Sterm_3769.
- Dihydrolipoylprotein <=> Lipoylprotein. Dihydrolipoylprotein + NAD+ <=> Lipoylprotein + NADH + H+ (R03815, EC 1.8.1.4). Catalysed by dihydrolipoyl dehydrogenase: Sterm_0026, Sterm_3769.
- (R)-Lipoate => Lipoyl-AMP. ATP + (R)-Lipoate <=> Diphosphate + Lipoyl-AMP (R07770, EC 6.3.1.20). Catalysed by lipoate---protein ligase: Sterm_3768.
- Octanoic acid => [Lipoyl-carrier protein E2]-N6-octanoyl-L-lysine. ATP + Octanoic acid + Lipoyl-carrier protein E2 <=> [Lipoyl-carrier protein E2]-N6-octanoyl-L-lysine + AMP + Diphosphate (R12429, EC 6.3.1.20). Catalysed by lipoate---protein ligase: Sterm_3768.
- (R)-Lipoate => Lipoylprotein. ATP + (R)-Lipoate + Glycine cleavage system H <=> Lipoylprotein + AMP + Diphosphate (R12433, EC 6.3.1.20). Catalysed by lipoate---protein ligase: Sterm_3768.
- Dihydrolipoate => Dihydrolipoyl-AMP. ATP + Dihydrolipoate <=> Dihydrolipoyl-AMP + Diphosphate (R12434). Catalysed by lipoate---protein ligase: Sterm_3768.
- (R)-Lipoate => Enzyme N6-(lipoyl)lysine. ATP + (R)-Lipoate + Lipoyl-carrier protein E2 <=> Enzyme N6-(lipoyl)lysine + AMP + Diphosphate (R12449, EC 6.3.1.20). Catalysed by lipoate---protein ligase: Sterm_3768.

[Modules complete in this genome]
- Pyruvate oxidation, pyruvate => acetyl-CoA (M00307)
